Organism: Lotus japonicus
Source: MapMan bin assignment (MapMan store resource 543)

Component (1):
lotjagi3g1v0335500

Component (1):
lotjagi5g1v0251500

MapMan bin: DNA damage response > mismatch repair (MMR) > MLH1-PMS1 heterodimer
Identifier: 14.7.2
Parent bin: DNA damage response > mismatch repair (MMR)
Child terms with annotated genes: DNA damage response > mismatch repair (MMR) > MLH1-PMS1 heterodimer > component MLH1 (1); DNA damage response > mismatch repair (MMR) > MLH1-PMS1 heterodimer > component PMS1 (1)
